Glycerol degradation via glycerol kinase pathway in Spirosoma fluviale

Class: Polyol metabolism. Proteins placed by automatic annotation (unreviewed entries).

Sub-pathway: sn-glycerol 3-phosphate from glycerol
Step 1 of 1: glycerol kinase (EC 2.7.1.30). Genes: glpK (SAMN06269250_2565, A0A286FYB1)
  glycerol + ATP = sn-glycerol 3-phosphate + ADP + H(+) [RHEA:21644]
